Organism: Rattus norvegicus (translated from human by orthology)
Evidence: text mining, prediction, high-throughput screens or automatic expansion of pathway diagrams; not curated as such by hand

Text-mined or predicted regulation:
- Ncor1 induces transcription of [this gene product] [ExTRI; PMID 14980219, 15060155, 15601853, 17620012]
- Ncor2 induces transcription of [this gene product] [ExTRI; PMID 14980219, 15601853]
- Transcription factors without a cited paper, each regulates transcription of [this gene product]: A0A0A0MY02, A0A0G2JXN7, A0A0G2K7Q3, A0A8I5ZY95, A6HC66, A6HID6, A6HTZ6, A6K7B1, Arnt, B0BMU5, Batf, Bcl11a, Bcl6, Cdx2, Fli1, Foxp1, Gata1, Gtf2b, Hes1, Hmbox1, Hnf4g, Mafg, Myc, Nfic, Nfkb2, Nfyb, Nr2f2, Nr4a1, Pax8, Pou2f1, Rara, Relb, Runx1, Runx3, Sox10, Sox6, Stat5b, Tbp, Tead4, Terf2, Tp63, Zfp644, Zfx, Znf750 [ReMap, DoRothEA confidence D]; A0A8I5ZMQ8, E2f4, Egr1, Esr1, Ets1, Fos, Hnf4a, Mitf, Prdm14, Zfp263 [PAZAR, DoRothEA confidence D]; A6IXY6, Atf2, Tcf7l2, Zeb2 [ARACNe-GTEx, ReMap, DoRothEA confidence C]; Ep300 [ENCODE-proximal]; Foxa1 [ENCODE-proximal, PAZAR, ReMap, DoRothEA confidence B]; Gata2, Gata3, Spi1, Tfap2c [PAZAR, ReMap, DoRothEA confidence B]; Mef2a, Mef2c [HOCOMOCO, ReMap, DoRothEA confidence C]; Rela [JASPAR, ReMap, DoRothEA confidence C]

Target: A6IHE1
Identifier: A6IHE1